Organism: Hordeum vulgare
Source: MapMan bin assignment (PLAZA 5.0)

Genes assigned to this bin (1):
- Horvu_MOREX_5H01G328200

MapMan bin: Coenzyme metabolism > molybdenum cofactor biosynthesis > molybdopterin biosynthesis > molybdopterin synthase complex > catalytic component CNX6
Identifier: 7.1.2.2.1
Parent bin: Coenzyme metabolism > molybdenum cofactor biosynthesis > molybdopterin biosynthesis > molybdopterin synthase complex
